Organism: Sesamum indicum
Source: PlantRegMap
Method: promoter motif matches that lie in conserved elements or pass the FunTFBS conservation filter

Targets with a functional binding site (FunTFBS) (40):
LOC105164851, LOC105167347, LOC105179545, LOC105169298, LOC105179788, LOC105175954, LOC105156462, LOC105162328, LOC105170811, LOC105172179, LOC105174742, LOC105160107, LOC105174342, LOC105176041, LOC105161544, LOC105169517, LOC105168025, LOC105157432, LOC105177633, LOC105155476, LOC105155464, LOC105172398, LOC105177281, LOC105160915, LOC105175926,
LOC105178751, LOC105158170, LOC105161312, LOC105168609, TRNAG-UCC, LOC105158048, LOC105174212, LOC105163776, LOC105159793, LOC105158892, LOC105164397, LOC105164302, LOC105160559, LOC105156187, LOC105159765

Targets with a motif in a conserved element (184):
LOC105155180, LOC105156024, LOC105156376, LOC105156419, LOC105156492, LOC105156642, LOC105156781, LOC105156800, LOC105156801, LOC105156961, LOC105157037, LOC105157131, LOC105157274, LOC105157519, LOC105157528, LOC105157587, LOC105157695, LOC105157759, LOC105157846, LOC105157848, LOC105157887, LOC105157893, LOC105157926, LOC105157939, LOC105158155,
LOC105158349, LOC105158430, LOC105158557, LOC105158629, LOC105158795, LOC105159122, LOC105159406, LOC105159444, LOC105159762, LOC105159943, LOC105160000, LOC105160194, LOC105160400, LOC105160401, LOC105160431, LOC105160501, LOC105160577, LOC105160592, LOC105160809, LOC105160860, LOC105160918, LOC105161205, LOC105161513, LOC105161553, LOC105161717,
LOC105161914, LOC105161969, LOC105162003, LOC105162088, LOC105162170, LOC105162191, LOC105162330, LOC105162388, LOC105162566, LOC105162686, LOC105162700, LOC105162733, LOC105162759, LOC105162762, LOC105162794, LOC105162808, LOC105162923, LOC105163082, LOC105163465, LOC105163588, LOC105163611, LOC105163743, LOC105163930, LOC105163983, LOC105163998,
LOC105164134, LOC105164175, LOC105164653, LOC105165509, LOC105165844, LOC105165912, LOC105166023, LOC105166240, LOC105166408, LOC105166551, LOC105166937, LOC105167040, LOC105167068, LOC105167073, LOC105167158, LOC105167217, LOC105167222, LOC105167234, LOC105167238, LOC105167348, LOC105167574, LOC105167655, LOC105167951, LOC105168001, LOC105168034,
LOC105168111, LOC105168158, LOC105168209, LOC105168635, LOC105168641, LOC105168850, LOC105169045, LOC105169389, LOC105170263, LOC105170343, LOC105170357, LOC105170843, LOC105171059, LOC105171153, LOC105171341, LOC105171520, LOC105171864, LOC105172054, LOC105172076, LOC105172082, LOC105172473, LOC105172490, LOC105172498, LOC105172671, LOC105173085,
LOC105173121, LOC105173554, LOC105173725, LOC105173829, LOC105173907, LOC105174061, LOC105174081, LOC105174278, LOC105174461, LOC105174479, LOC105174506, LOC105174704, LOC105175411, LOC105175414, LOC105175883, LOC105176095, LOC105176127, LOC105176130, LOC105176135, LOC105176190, LOC105176192, LOC105176290, LOC105176334, LOC105176335, LOC105176598,
LOC105176621, LOC105177091, LOC105177107, LOC105177245, LOC105177249, LOC105177420, LOC105177623, LOC105177674, LOC105177738, LOC105177878, LOC105178336, LOC105178428, LOC105178430, LOC105178630, LOC105178762, LOC105178931, LOC105179188, LOC105179263, LOC105179281, LOC105179414, LOC105179462, LOC105179507, LOC105179580, LOC105179680, LOC105179731,
LOC105179770, LOC105179826, LOC105179878, LOC105179902, LOC105180063, psbC, TRNAG-GCC, TRNAK-CUU, TRNAP-UGG

Regulon: LOC105157914 targets
